Path2Models BMID000000141450: genome-scale metabolic model of Alteromonas sp. (strain SN2)
Generated automatically from KEGG and MetaCyc with the SuBliMinaL Toolbox for the Path2Models project (PMID 24180668). The file also holds 2048 placeholder transport steps without genes, one for each metabolite, which are not listed.

The model has 2073 reactions, 4027 metabolites and 1612 genes. Metabolites by compartment: intracellular 1997, extracellular 1997, biomass 33.
The model assigns no subsystems; reactions are grouped by the KEGG pathway of their KEGG reaction, so a group may be only a fragment of its pathway. Arrows are two-way because the pipeline did not curate directions.

Subsystems (reactions, genes):
- Reactions with no subsystem: 805, 609
- Purine metabolism: 96, 136
- Pyrimidine metabolism: 82, 68
- Arginine and proline metabolism: 55, 85
- Glycolysis / Gluconeogenesis: 42, 58
- Pyruvate metabolism: 39, 68
- Glycine, serine and threonine metabolism: 37, 54
- Cysteine and methionine metabolism: 36, 49
- Amino sugar and nucleotide sugar metabolism: 35, 47
- Valine, leucine and isoleucine degradation: 35, 41
- Fatty acid degradation: 33, 39
- Alanine, aspartate and glutamate metabolism: 32, 55
- Phenylalanine, tyrosine and tryptophan biosynthesis: 31, 42
- Methane metabolism: 30, 50
- Porphyrin and chlorophyll metabolism: 30, 31
- Carbon fixation pathways in prokaryotes: 29, 68
- Fatty acid biosynthesis: 29, 21
- Glyoxylate and dicarboxylate metabolism: 28, 51
- Phenylalanine metabolism: 28, 34
- Pentose phosphate pathway: 27, 40
- Folate biosynthesis: 27, 31
- Citrate cycle (TCA cycle): 26, 43
- One carbon pool by folate: 26, 24
- Glycerophospholipid metabolism: 26, 30
- Propanoate metabolism: 25, 37
- Butanoate metabolism: 25, 43
- Fatty acid elongation: 25, 23
- Starch and sucrose metabolism: 24, 31
- Galactose metabolism: 24, 14
- Valine, leucine and isoleucine biosynthesis: 24, 26
- Ubiquinone and other terpenoid-quinone biosynthesis: 22, 22
- Aminoacyl-tRNA biosynthesis: 22, 47
- Nicotinate and nicotinamide metabolism: 22, 29
- Pantothenate and CoA biosynthesis: 21, 35
- Carbon fixation in photosynthetic organisms: 20, 35
- Terpenoid backbone biosynthesis: 20, 23
- Nitrogen metabolism: 20, 25
- Glutathione metabolism: 17, 35
- Benzoate degradation: 17, 25
- Tyrosine metabolism: 17, 26
- Lysine biosynthesis: 17, 34
- Lipopolysaccharide biosynthesis: 17, 26
- Fructose and mannose metabolism: 16, 21
- Lysine degradation: 16, 26
- Vitamin B6 metabolism: 16, 14
- Biotin metabolism: 16, 17
- Tryptophan metabolism: 14, 26
- Peptidoglycan biosynthesis: 14, 20
- Chlorocyclohexane and chlorobenzene degradation: 14, 9
- Sulfur metabolism: 13, 26
- beta-Alanine metabolism: 13, 19
- Chloroalkane and chloroalkene degradation: 13, 11
- Biosynthesis of unsaturated fatty acids: 12, 16
- Aminobenzoate degradation: 12, 21
- Glycerolipid metabolism: 12, 16
- Histidine metabolism: 12, 23
- alpha-Linolenic acid metabolism: 12, 16
- Riboflavin metabolism: 12, 17
- Thiamine metabolism: 11, 10
- Inositol phosphate metabolism: 10, 10
- Cyanoamino acid metabolism: 10, 14
- Selenocompound metabolism: 9, 13
- Streptomycin biosynthesis: 8, 12
- Dioxin degradation: 8, 6
- Taurine and hypotaurine metabolism: 7, 16
- D-Glutamine and D-glutamate metabolism: 7, 18
- Styrene degradation: 7, 11
- Pentose and glucuronate interconversions: 6, 9
- Atrazine degradation: 6, 9
- Geraniol degradation: 6, 9
- Xylene degradation: 6, 6
- Steroid degradation: 6, 0
- C5-Branched dibasic acid metabolism: 5, 11
- Arachidonic acid metabolism: 5, 8
- Toluene degradation: 5, 10
- Phenylpropanoid biosynthesis: 5, 4
- Synthesis and degradation of ketone bodies: 4, 8
- Tropane, piperidine and pyridine alkaloid biosynthesis: 4, 6
- Polyketide sugar unit biosynthesis: 4, 8
- Ether lipid metabolism: 4, 2
- Lipoic acid metabolism: 4, 2
- Ascorbate and aldarate metabolism: 3, 3
- Glucosinolate biosynthesis: 3, 4
- Penicillin and cephalosporin biosynthesis: 3, 3
- D-Arginine and D-ornithine metabolism: 3, 1
- D-Alanine metabolism: 3, 6
- Butirosin and neomycin biosynthesis: 3, 5
- Sphingolipid metabolism: 3, 2
- Nitrotoluene degradation: 3, 2
- Limonene and pinene degradation: 3, 6
- Retinol metabolism: 3, 4
- Novobiocin biosynthesis: 2, 5
- Isoquinoline alkaloid biosynthesis: 2, 4
- Caprolactam degradation: 2, 5
- Fluorobenzoate degradation: 2, 1
- Phosphonate and phosphinate metabolism: 2, 2
- Naphthalene degradation: 2, 1
- Ethylbenzene degradation: 2, 4
- Linoleic acid metabolism: 2, 3
- Polycyclic aromatic hydrocarbon degradation: 1, 2
- Benzoxazinoid biosynthesis: 1, 3
- Biosynthesis of vancomycin group antibiotics: 1, 2
- Tetracycline biosynthesis: 1, 4
- Aflatoxin biosynthesis: 1, 4
- Biosynthesis of type II polyketide products: 1, 2
- Zeatin biosynthesis: 1, 1
- Biosynthesis of ansamycins: 1, 1
- Drug metabolism - other enzymes: 1, 1
- Indole alkaloid biosynthesis: 1, 1
- Sesquiterpenoid and triterpenoid biosynthesis: 1, 0
- Insect hormone biosynthesis: 1, 0

Biomass reaction BIOMASS_REACTION: glycine + L-tyrosine zwitterion + L-aspartate(1-) + L-lysinium(1+) + L-threonine zwitterion + L-isoleucine zwitterion + L-leucine zwitterion + L-valine zwitterion + L-argininium(1+) + L-asparagine zwitterion + glutamate(1-) + L-glutamine zwitterion + L-proline + L-histidine zwitterion + L-alanine zwitterion + L-serine + L-cysteine zwitterion + L-methionine zwitterion + L-phenylalanine + L-tryptophan zwitterion + AMP + GMP(3-) + CMP + UMP(2-) + dAMP + dGMP(2-) + dCMP(2-) + dTMP + glycogen + ATP => ADP + phosphate + biomass